Glycerolipid metabolism in Pelobacter carbinolicus DSM 2380
Subsystem of EMBL GEMs Pelobacter carbinolicus DSM 2380, a genome-scale metabolic model of Pelobacter carbinolicus DSM 2380. It holds 3 reactions and 1 gene.
The model file names no subsystems; reactions are grouped by the subsystem or pathway that their identifiers have in BiGG, VMH, KEGG or MetaCyc, so a group may be only a fragment of its pathway.

1. Alcohol dehydrogenase  glycerol  NADP, EC 1.1.1.72
   D-Glyceraldehyde + H+ + NADPH => Glycerol + NADP+  (cytosol)
   Genes: WP_081425016.1

2. Dihydroxyacetone kinase, EC 2.7.1.29
   ATP + Dihydroxyacetone => ADP + Dihydroxyacetone phosphate + H+  (cytosol)

3. D-Glyceraldehyde dehydrogenase, EC 1.2.1.3
   D-Glyceraldehyde + H2O + NAD+ => (R)-Glycerate + 2 H+ + NADH  (cytosol)